oryzalexin D and E biosynthesis

Organism: Zea mays
Source: CornCyc table of 20230103 (computationally predicted pathway/genome database)

Reaction steps:
1. ent-sandaracopimaradiene + a reduced [NADPH-hemoprotein reductase] + dioxygen => ent-sandaracopimaradien-3β-ol + an oxidized [NADPH-hemoprotein reductase] + H2O (EC 1.14.14.70; RXN-15379)
   no enzyme is linked to this step in the database
2. ent-sandaracopimaradien-3β-ol + a reduced [NADPH-hemoprotein reductase] + dioxygen => oryzalexin D + an oxidized [NADPH-hemoprotein reductase] + H2O (EC 1.14.14.123; RXN-15382)
   no enzyme is linked to this step in the database
3. ent-sandaracopimaradien-3β-ol + a reduced [NADPH-hemoprotein reductase] + dioxygen => oryzalexin E + an oxidized [NADPH-hemoprotein reductase] + H2O (EC 1.14.14.122; RXN-15381)
   enzyme: 3α-hydroxy-ent-sandaracopimardiene 9β-monooxygenase, encoded by Zm00001eb031040, Zm00001eb314510
   follows step 1
4. ent-sandaracopimaradiene + a reduced [NADPH-hemoprotein reductase] + dioxygen => 7β-hydroxy-ent-sandaracopimaradiene + an oxidized [NADPH-hemoprotein reductase] + H2O (EC 1.14.14.-; RXN-15394)
   no enzyme is linked to this step in the database
5. 7β-hydroxy-ent-sandaracopimaradiene + a reduced [NADPH-hemoprotein reductase] + dioxygen => oryzalexin D + an oxidized [NADPH-hemoprotein reductase] + H2O (EC 1.14.14.-; RXN-15441)
   no enzyme is linked to this step in the database

Genes (2): Zm00001eb031040, Zm00001eb314510

Identifier: PWY-7478
Pathway class: Terpenoid Phytoalexin Biosynthesis
Linked pathways: oryzalexin D -> oryzalexin A, B, and C biosynthesis; ent-sandaracopimaradiene -> diterpene phytoalexins precursors biosynthesis
Expected taxonomic range: Magnoliopsida
Expected taxonomic range: Magnoliopsida
References: PMID 23545218, 16956633, 19662496, 20921179, 18216259, 17456599, 20615111, 15341631, 15542489, 17141283, 17480080, 22247270, 23795884, 22215681

Summary (from the reference record of this pathway):
One of the most important food plants in the world is rice (Orza sativa). It is the staple food for half of the world's population and the principal food crop in the lower-income countries. The plant family Poaceae is considered the main food resource for human diet and three members of that family, i.e. wheat, rice and corn provide 60% of the calories required by humans worldwide. Because of this impact on human society rice has been thoroughly researched, showing that during the process of rice domestication the genome was shaped through numerous artificial and natural selections and introgressions. The two cultivars of Oryza sativa, i.e. indica and japonica are thought to have diverged about 200.000 years ago, before domestication began, and have developed some different traits [PMID 23545218] which also may explain some divergences in the biochemistry of those cultivars [PMID 17456599]. Rice (Oryza sativa) is capable of producing a broad scope of about 15 different types of antimicrobial compounds in response to pathogenic attacks, for instance by the rice blast fungus Magnaporthe oryzae [PMID 16956633, 20615111]. Oryzalexine, like all the other phytoalexins are formed through bicyclyzation of geranylgeranyl diphosphate catalyzed by copalyl/labdadienyl diphosphate synthases (CPS) [PMID 15341631, 15542489] and further rearrangements/cyclization via kaurene synthase like (KSL) proteins (see diterpene phytoalexins precursors biosynthesis) [PMID 17141283]. Oryza sativa has become popular in the emerging theme of genetic clusters [PMID 20921179] which have been reported to be common amongst microbes [PMID 18216259] but are rather rare in plants [PMID 19662496]. The formation of the rice diterpenoid phytoalexins and allelochemicals, including oryzalexine D and E (this pathway) and oryzalexine A, B and C (see oryzalexin A, B, and C biosynthesis) originate from biosynthetic gene clusters on chromosome 2 and 4 [PMID 19662496]. Oryzalexine have been found in rice induced by UV-irradiation and shown to inhibit the spore germination of the blast fungus Pyricularia oryzae. The oryzalexin D and E biosynthesis pathway may proceed via different routes which remain to be verified. Most of the enzymes characterized in rice and involved in the biosynthesis of the various diterpenoid phytoalexins have been codon optimized, N-terminally modified for bacterial expression and introduced to an modular metabolic engineered system in E. coli [PMID 17480080]. The cytochrome P450 dependent diterpene olefin hydroxylase encoded by KOL4 (also referred to as CYP701A8) was shown to hydroxylate the C3α-position of ent-sandaracopimaradiene to form ent-sandaracopimaradien-3β-ol and, but with considerably less efficiency, accept 7β-hydroxy-ent-sandaracopimaradiene forming oryzalexin D in the process [PMID 22247270, 23795884]. The intermediate ent-sandaracopimaradien-3β-ol is substrate for two cytochrome P450 dependent monooxygenases which either hydroxylate at the C9β-position to form oryzalexin E or catalyze the hydroxylation of the C7β-position yielding oryzalexin D. The former reaction is carried out by cytochrome P450 dependent ent-sandaracopimardiene 9β-hydroxylase and the latter by cytochrome P450 dependent ent-sandaracopimardiene 7β-hydroxylase which are multifunctional oxidases also been able to hydroxylate ent-sandaracopimaradiene to form the elusive 7β-hydroxy-ent-sandaracopimaradiene in the possible secondary route towards oryzalexin D [PMID 22215681, 23795884].
